# H2-Aa
Organism: Mus musculus (translated from human by orthology)
Identifier: P14437
Protein name: H-2 class II histocompatibility antigen, A-S alpha chain

Regulation collected from pathway and interaction resources:
Marchf9 (E3 ubiquitin-protein ligase MARCHF9) inhibits H2-Aa [SIGNOR; PMID 19457934]
Ilf3 (Interleukin enhancer-binding factor 3) regulates transcription of H2-Aa [TRRUST; PMID 7651394]
Rfx5 (DNA-binding protein Rfx5) induces transcription of H2-Aa [ENCODE-distal, ENCODE-proximal, KEGG, TRRUST, DoRothEA confidence A; PMID 11258423]
Rfxank (DNA-binding protein RFXANK) induces transcription of H2-Aa [TRRUST; PMID 11258423]
Rfxap (Regulatory factor X-associated protein) induces transcription of H2-Aa [TRRUST; PMID 11258423]
Transcription factors without a cited paper, each regulates transcription of H2-Aa: Nfya [HOCOMOCO, JASPAR, KEGG, DoRothEA confidence C]; Nfyc [HOCOMOCO, KEGG, DoRothEA confidence C]; Stat1 [KEGG, PAZAR, DoRothEA confidence A]
Binding partners, no direction known: Aplp1 [HPRD, SPIKE; PMID 16169070]; Cd74 [HINT, HPRD, IntAct, Lit-BM-17, Macrophage, SPIKE; PMID 16242130, 28364043, 38687785, 25241761, 2391366]; Hcrt [HINT, SPIKE; PMID 14769912, 33961781, 17145710]; Lrif1 [HPRD, SPIKE; PMID 16169070]; Sh3gl2 [HPRD, SPIKE; PMID 16169070, 16713569]; Tle1 [HPRD, SPIKE; PMID 16169070]; Unc119 [HPRD, SPIKE; PMID 16169070]